Tetrahydrofolate interconversion in Clostridium grantii DSM 8605

Class: One-carbon metabolism. Proteins placed by automatic annotation (unreviewed entries).

Member: glycine hydroxymethyltransferase (EC 2.1.2.1). Genes: glyA (SAMN02745207_00963, A0A1M5SIT8)
  (6R)-5,10-methylene-5,6,7,8-tetrahydrofolate + glycine + H2O = (6S)-5,6,7,8-tetrahydrofolate + L-serine [RHEA:15481]
Member: methylenetetrahydrofolate reductase (NADH) (EC 1.5.1.54); methylenetetrahydrofolate reductase [NAD(P)H] (EC 1.5.1.20). Genes: SAMN02745207_02620 (A0A1M5W1I9), SAMN02745207_02678 (A0A1M5W558)
  (6S)-5-methyl-5,6,7,8-tetrahydrofolate + NAD(+) = (6R)-5,10-methylene-5,6,7,8-tetrahydrofolate + NADH + H(+) [RHEA:19821]
Member: formate--tetrahydrofolate ligase (EC 6.3.4.3). Genes: fhs (SAMN02745207_04026, A0A1M5XYE1)
  (6S)-5,6,7,8-tetrahydrofolate + formate + ATP = (6R)-10-formyltetrahydrofolate + ADP + phosphate [RHEA:20221]
Member: methenyltetrahydrofolate cyclohydrolase (EC 3.5.4.9); methylenetetrahydrofolate dehydrogenase (NADP(+)) (EC 1.5.1.5). Genes: folD (SAMN02745207_00903, A0A1M5SEX2)
  (6R)-5,10-methenyltetrahydrofolate + H2O = (6R)-10-formyltetrahydrofolate + H(+) [RHEA:23700]
  (6R)-5,10-methylene-5,6,7,8-tetrahydrofolate + NADP(+) = (6R)-5,10-methenyltetrahydrofolate + NADPH [RHEA:22812]
Other members. Genes: SAMN02745207_02619 (A0A1M5W157), SAMN02745207_03183 (A0A1M5WX58)
